One subsystem of EMBL GEMs Rhodococcus fascians A44A A44a, a genome-scale metabolic model of Rhodococcus fascians A44A A44a: 3 reactions and 10 genes.
The model file names no subsystems; reactions are grouped by the subsystem or pathway that their identifiers have in BiGG, VMH, KEGG or MetaCyc, so a group may be only a fragment of its pathway.

- Crotonoyl-CoA + H+ + NADH → Butanoyl-CoA + NAD+ in the cytosol. Acyl-CoA dehydrogenase (butanoyl-CoA) (EC 1.3.99.2), encoded by WP_019663661.1 or WP_019666868.1 or WP_037181179.1 or WP_037182125.1.
- H+ + Trans-Hex-2-enoyl-CoA + NADH → Hexanoyl-CoA (n-C6:0CoA) + NAD+ in the cytosol. Acyl-CoA dehydrogenase (hexanoyl-CoA) (EC 1.3.1.44), encoded by WP_019663661.1 or WP_019666868.1.
- ATP + CoA + Tetradecanoate (n-C14:0) → AMP + Diphosphate + Tetradecanoyl-CoA (n-C14:0CoA) in the cytosol. Fatty acid  CoA ligase  tetradecanoate, encoded by WP_037143680.1 or WP_037144433.1 or WP_037161465.1 or WP_037182068.1 or WP_037183718.1 or WP_080737972.1.

Genes: WP_019663661.1, WP_019666868.1, WP_037181179.1, WP_037182125.1, WP_037143680.1, WP_037144433.1, WP_037161465.1, WP_037182068.1, WP_037183718.1, WP_080737972.1

Subsystem: Fatty Acid Degradation